Enterococcus hirae 13344

Carbohydrate-active enzymes of this genome, by CAZy family (locus or protein name [GenBank protein]).
Taxonomy ID: 1354
Lineage: cellular organisms; Bacteria; Bacillati; Bacillota; Bacilli; Lactobacillales; Enterococcaceae; Enterococcus
Glycoside Hydrolases (GH) in 51 proteins; GlycosylTransferases (GT) in 27 proteins; Polysaccharide Lyases (PL) in 1 proteins; Carbohydrate Esterases (CE) in 1 proteins; Auxiliary Activitys (AA) in 3 proteins; Carbohydrate-Binding Modules (CBM) in 12 proteins

GH1
  HU262_01830 [QKX65585.1]
  HU262_11435 [QKX67285.1]
  HU262_01765 [QKX65572.1]
  HU262_07425 [QKX66580.1]
  HU262_10450 [QKX67579.1]
  HU262_07815 (AscB) [QKX66650.1]
  HU262_05790 [QKX66293.1]
  HU262_04030 [QKX65978.1]
  HU262_07395 (LacG) [QKX66574.1]
  HU262_06020 [QKX66336.1]
  HU262_03450 [QKX65868.1]
  HU262_09260 [QKX66908.1]
GH2
  HU262_06085 [QKX66348.1]
GH3
  HU262_06430 [QKX66408.1]
  HU262_06035 [QKX66339.1]
GH4
  HU262_07820 [QKX66651.1]
GH13
  HU262_05265 [QKX66200.1]
  HU262_00580 (TreC) [QKX65362.1]
  HU262_10185 [QKX67077.1]
GH18+CBM12
  HU262_09025 [QKX66865.1]
GH20
  HU262_06420 [QKX66406.1]
GH23
  HU262_03605 [QKX65897.1]
GH25
  HU262_02765 [QKX65763.1]
GH25+CBM50+CBM50
  HU262_10575 [QKX67146.1]
  HU262_06835 [QKX66480.1]
GH29
  HU262_01105 [QKX65455.1]
  HU262_04010 [QKX65974.1]
  HU262_03990 [QKX65971.1]
  HU262_06425 [QKX66407.1]
GH32
  HU262_03730 [QKX65920.1]
GH35
  HU262_01660 [QKX65552.1]
GH36
  HU262_06090 [QKX66349.1]
GH38
  HU262_06435 [QKX66409.1]
  HU262_09885 [QKX67025.1]
GH65
  HU262_00435 [QKX65336.1]
GH73
  HU262_04250 [QKX66015.1]
  HU262_00555 [QKX65358.1]
GH73+CBM50
  HU262_04840 [QKX66124.1]
GH73+CBM50+CBM50+CBM50+CBM50+CBM50+CBM50
  HU262_10510 [QKX67134.1]
GH78
  HU262_00790 [QKX65396.1]
  HU262_00810 [QKX65400.1]
GH85+CBM32
  HU262_08610 [QKX66793.1]
GH92
  HU262_09900 [QKX67573.1]
GH123
  HU262_06010 [QKX66334.1]
GH125
  HU262_09890 [QKX67026.1]
GH170
  HU262_01985 [QKX65614.1]
  HU262_04765 [QKX66110.1]
  HU262_05805 [QKX66296.1]
  HU262_01785 [QKX65576.1]
GHnc
  HU262_01390 [QKX65252.1]
GT2
  HU262_02755 [QKX65761.1]
  HU262_02780 [QKX65766.1]
  HU262_02795 [QKX65769.1]
  HU262_10075 [QKX67055.1]
  HU262_06660 [QKX66448.1]
  HU262_06820 [QKX66478.1]
  HU262_02685 [QKX65747.1]
  HU262_10055 [QKX67052.1]
  HU262_02695 [QKX65749.1]
  HU262_01510 [QKX65526.1]
GT2+GT2
  HU262_02745 [QKX65759.1]
GT4
  HU262_03010 [QKX65807.1]
  HU262_00185 [QKX65287.1]
  HU262_03005 [QKX65806.1]
  HU262_07695 [QKX66629.1]
GT8
  HU262_05725 [QKX66283.1]
  HU262_05730 [QKX66284.1]
GT26
  HU262_00170 [QKX65284.1]
GT28
  HU262_02525 (MurG) [QKX65718.1]
GT51
  HU262_07860 [QKX66659.1]
  HU262_09870 [QKX67022.1]
  HU262_04880 [QKX66131.1]
GT119
  HU262_04415 [QKX66044.1]
  HU262_05610 [QKX66261.1]
  HU262_01535 [QKX65530.1]
  HU262_03550 [QKX65886.1]
GTnc
  HU262_02690 [QKX65748.1]
CE9
  HU262_04160 (NagA) [QKX66000.1]
AA10
  HU262_02920 [QKX65791.1]
  HU262_09035 [QKX66867.1]
  HU262_09040 [QKX66868.1]
CBM5
  HU262_08635 (fragment) [QKX67566.1]
CBM32+PL8
  HU262_02965 [QKX65799.1]
CBM34+GH13
  HU262_05490 [QKX66238.1]
CBM50
  HU262_09500 [QKX66954.1]
  HU262_04130 [QKX65995.1]
  HU262_03705 [QKX65916.1]